Menaquinone biosynthesis in Ferribacterium limneticum 77

Genome GCF_020510565.1 (Betaproteobacteria); 7 of 12 orthologous groups present.

- MenF, Isochorismate synthase (COG1169; EC 5.4.4.2): KI610_RS14850 (WP_226495738.1, 446 aa)
  chorismate = isochorismate
- MenD, 2-succinyl-5-enolpyruvyl-6-hydroxy-3-cyclohexene-1-carboxylate synthase (COG1165; EC 2.2.1.9): KI610_RS11095 (WP_226495036.1, 537 aa)
  isochorismate + 2-oxoglutarate + H(+) = 5-enolpyruvoyl-6-hydroxy-2-succinyl-cyclohex-3-ene-1-carboxylate + CO2
- MenH, 2-succinyl-6-hydroxy-2,4-cyclohexadiene-1-carboxylate synthase (COG0596; EC 4.2.99.20): KI610_RS01975 (WP_226497025.1, 296 aa), KI610_RS02720 (WP_226497162.1, 278 aa), KI610_RS05335 (WP_226497633.1, 304 aa), KI610_RS08380 (WP_226498185.1, 279 aa), KI610_RS10075 (WP_226494854.1, 334 aa), KI610_RS13245 (WP_226495433.1, 282 aa), KI610_RS14890 (WP_226495746.1, 259 aa), KI610_RS14895 (WP_226495747.1, 284 aa), KI610_RS15295 (WP_226495823.1, 318 aa), KI610_RS15370 (WP_226495838.1, 237 aa), KI610_RS15550 (WP_319004191.1, 274 aa), KI610_RS19090 (WP_226496517.1, 258 aa)
  5-enolpyruvoyl-6-hydroxy-2-succinyl-cyclohex-3-ene-1-carboxylate = (1R,6R)-6-hydroxy-2-succinyl-cyclohexa-2,4-diene-1-carboxylate + pyruvate
- MenE/FadK, O-succinylbenzoic acid-CoA ligase (COG0318; EC 6.2.1.26): KI610_RS01200 (WP_226496907.1, 545 aa), KI610_RS01990 (WP_226497028.1, 713 aa), KI610_RS09310 (WP_226498366.1, 552 aa), KI610_RS10685 (WP_226494960.1, 532 aa), KI610_RS14845 (WP_226495737.1, 421 aa)
  2-succinylbenzoate + ATP + CoA = 2-succinylbenzoyl-CoA + AMP + diphosphate
- MenB, 1,4-dihydroxy-2-naphthoyl-CoA synthase (COG0447; EC 4.1.3.36): KI610_RS14485 (WP_226495670.1, 274 aa)
  2-succinylbenzoyl-CoA + H(+) = 1,4-dihydroxy-2-naphthoyl-CoA + H2O
- FadM, 1,4-dihydroxy-2-naphthoyl-CoA hydrolase (COG0824; EC 3.1.2.28): KI610_RS11790 (WP_226495157.1, 140 aa), KI610_RS12115 (WP_226495221.1, 141 aa), KI610_RS19245 (WP_319004195.1, 140 aa)
  1,4-dihydroxy-2-naphthoyl-CoA + H2O = 1,4-dihydroxy-2-naphthoate + CoA + H(+)
- MenA, 1,4-dihydroxy-2-naphthoate polyprenyltransferase (COG1575; EC 2.5.1.74): KI610_RS17485 (WP_226496222.1, 290 aa)
  an all-trans-polyprenyl diphosphate + 1,4-dihydroxy-2-naphthoate + H(+) = a 2-demethylmenaquinol + CO2 + diphosphate
Not found in this genome: MenC (COG1441), MqnA (COG1427), Add (COG1816), MtnN (COG0775), MqnD (COG2107)
